A KEGG organism pathway
Organism: Streptomyces alfalfae (Prokaryotes > Bacteria > Actinomycetota > Streptomyces)
Projected from a reference pathway through KEGG orthologs, so not all of it need apply to this organism.

Reactions:
- Decaprenol phosphate + UDP-N-acetyl-D-glucosamine => GlcNAc-pyrophosphoryldecaprenol. UDP-N-acetyl-D-glucosamine + Decaprenol phosphate <=> UMP + GlcNAc-pyrophosphoryldecaprenol (R12075, EC 2.7.8.35). Catalysed by UDP-GlcNAc:undecaprenyl-phosphate/decaprenyl-phosphate GlcNAc-1-phosphate transferase: A7J05_12015.

Other genes on the map:
- A7J05_23605: hypothetical protein [K13687; EC 2.4.2.-]
- A7J05_14875: hypothetical protein [K16647; EC 2.4.2.47]

The pathway described above: Arabinogalactan biosynthesis - Mycobacterium - Streptomyces alfalfae
KEGG pathway ssia00572
Class: Metabolism > Glycan biosynthesis and metabolism

Just like lipoarabinomannan (map00571), arabinogalactan (AG) is a major heteropolysaccharide found on the mycobacterium cell wall. AG consists of a linear galactan chain of galactofuranosyl (Galf) residues covalently connected to peptidoglycan (PG), with branches of three similar arabinan chains comprising arabinofuranosyl (Araf) residues. The non-reducing ends of arabinans are often covalently attached to the long fatty acids of mycolic acids. Thus, the covalently linked network of PG and mycolylated AG, termed the mycolyl-arabinogalactan-peptidoglycan (mAGP) complex, forms an exceptionally robust cell wall and provides a permeability barrier to antibiotics.
